Target: 1110038F14Rik
Organism: Mus musculus (translated from human by orthology)
Evidence: text mining, prediction, high-throughput screens or automatic expansion of pathway diagrams; not curated as such by hand
Identifier: Q3U6N9
Protein name: UPF0488 protein C8orf33 homolog

Text-mined or predicted regulation:
Egr1 (Early growth response protein 1) regulates transcription of 1110038F14Rik [PAZAR, DoRothEA confidence D; PMID 20690147]
Transcription factors without a cited paper, each regulates transcription of 1110038F14Rik: Ctcf, Ets1, Foxa1, Hnf4a, Mitf [PAZAR, DoRothEA confidence D]